Organism: Gordonibacter urolithinfaciens DSM 27213T, genome GCF_900199375.1 (Actinomycetota); 5 of 9 orthologous groups of one pathway present.

- FolE, GTP cyclohydrolase I (COG0302; EC 3.5.4.16): BN3560_RS07635 (WP_087192185.1, 189 aa)
- NIF3, GTP cyclohydrolase II (COG0327; EC 3.5.4.16): BN3560_RS13170 (WP_227115446.1, 298 aa)
- FolK, 7,8-dihydro-6-hydroxymethylpterin-pyrophosphokinase (COG0801; EC 2.7.6.3): BN3560_RS08735 (WP_096227752.1, 435 aa)
- FolP, Dihydropteroate synthase (COG0294; EC 2.5.1.15): BN3560_RS08735 (WP_096227752.1, 435 aa)
- FolC, Folylpolyglutamate synthase/Dihydrofolate synthase (COG0285; EC 6.3.2.12;EC 6.3.2.17): BN3560_RS09170 (WP_096227814.1, 439 aa)
Not found in this genome: FolE2 (COG1469), PhoA (COG1785), FolB (COG1539), FolA (COG0262)

Pathway or system: Folate biosynthesis.
